Pathway: Valine, leucine and isoleucine biosynthesis - Fundicoccus culcitae
KEGG pathway fct00290
Organism: Fundicoccus culcitae (Prokaryotes > Bacteria > Bacilli > Fundicoccus)
Derived from the reference map by orthology, which does not show that the pathway is active here.
Class: Metabolism > Amino acid metabolism

Reactions
* 3-Methyl-2-oxobutanoic acid => L-Valine. L-Valine + 2-Oxoglutarate <=> 3-Methyl-2-oxobutanoic acid + L-Glutamate (R01214, EC 2.6.1.42). Catalysed by branched-chain amino acid aminotransferase: NRE15_03820.
* (S)-3-Methyl-2-oxopentanoic acid => L-Isoleucine. L-Isoleucine + 2-Oxoglutarate <=> (S)-3-Methyl-2-oxopentanoic acid + L-Glutamate (R02199, EC 2.6.1.42). Catalysed by branched-chain amino acid aminotransferase: NRE15_03820.
* L-Leucine <=> 4-Methyl-2-oxopentanoate. L-Leucine + 2-Oxoglutarate <=> 4-Methyl-2-oxopentanoate + L-Glutamate (R01090, EC 2.6.1.42). Catalysed by branched-chain amino acid aminotransferase: NRE15_03820.
